One subsystem of EMBL GEMs Haloechinothrix alba DSM 45207, a genome-scale metabolic model of Haloechinothrix alba DSM 45207: 4 reactions and 7 genes.
The model file names no subsystems; reactions are grouped by the subsystem or pathway that their identifiers have in BiGG, VMH, KEGG or MetaCyc, so a group may be only a fragment of its pathway.

1. 2-oxoglutarate synthase (rev), EC 1.2.7.3
   2-Oxoglutarate + CoA + H+ + Oxidized ferredoxin => CO2 + Succinyl-CoA + Reduced ferredoxin  (cytosol)

2. Pyruvate carboxylase, EC 6.4.1.1
   ATP + Bicarbonate + Pyruvate => ADP + H+ + Oxaloacetate + Phosphate  (cytosol)
   Genes: WP_089299970.1 or WP_089301354.1 or WP_089302466.1 or WP_089302566.1

3. Pyruvate dehydrogenase (dihydrolipoamide dehydrogenase) reversible, EC 1.8.1.4
   NAD+ + Dihydrolipoamide => H+ + NADH + Lipoamide  (cytosol)
   Genes: WP_089302230.1 or (WP_089300224.1 and WP_089300477.1)

4. Oxoglutarate dehydrogenase (lipoamide), EC 1.2.4.2
   2-Oxoglutarate + H+ + Lipoamide <=> CO2 + S Succinyldihydrolipoamide  (cytosol)

Genes: WP_089299970.1, WP_089301354.1, WP_089302466.1, WP_089302566.1, WP_089302230.1, WP_089300224.1, WP_089300477.1

Subsystem: TCA cycle